Galactose metabolism in Croceicoccus naphthovorans

Class: Carbohydrate metabolism. Proteins placed by automatic annotation (unreviewed entries).

Member: UDP-glucose 4-epimerase (EC 5.1.3.2). Genes: AB433_01920 (A0A0G3XF43)
  UDP-alpha-D-glucose = UDP-alpha-D-galactose [RHEA:22168]
